Butanoate metabolism - Salinicoccus sp. HZC-1
KEGG pathway sahz00650
Organism: Salinicoccus sp. HZC-1 (Prokaryotes > Bacteria > Bacilli > Salinicoccus)
Genes are placed on KEGG's reference pathway by orthology. The organism may not use every step.
Only part of this genome's gene assignments is listed here.
Class: Metabolism > Carbohydrate metabolism

## Reactions
Propan-2-ol <=> Acetone. Propan-2-ol + NAD+ <=> Acetone + NADH + H+ (R10703, EC 1.1.1.-). Catalysed by alcohol dehydrogenase: ACKRAT_10615.
Succinate <=> Fumarate. Quinone + Succinate <=> Hydroquinone + Fumarate (R02164, EC 1.3.5.1). Catalysed by succinate dehydrogenase flavoprotein subunit: sdhA (ACKRAT_07785); succinate dehydrogenase iron-sulfur subunit: sdhB (ACKRAT_07780).
Pyruvate => (S)-2-Acetolactate. (S)-2-Acetolactate + CO2 <=> 2 Pyruvate (R00226, EC 2.2.1.6). Catalysed by acetolactate synthase I/III small subunit: ilvN (ACKRAT_04775).
Butanoic acid <=> Butanoylphosphate. ATP + Butanoic acid <=> ADP + Butanoylphosphate (R01688, EC 2.7.2.7). Catalysed by butyrate kinase: buk (ACKRAT_06875).
